L-methionine biosynthesis via de novo pathway in Microlunatus phosphovorus NM-1

Class: Amino-acid biosynthesis. Proteins placed by automatic annotation (unreviewed entries).

Sub-pathway: L-homoserine from L-aspartate
Step 1 of 3: aspartate kinase (EC 2.7.2.4). Genes: ask (MLP_50330, F5XH39)
  L-aspartate + ATP = 4-phospho-L-aspartate + ADP [RHEA:23776]
Step 2 of 3: aspartate-semialdehyde dehydrogenase (EC 1.2.1.11). Genes: asd (MLP_48150, F5XF91)
  L-aspartate 4-semialdehyde + phosphate + NADP(+) = 4-phospho-L-aspartate + NADPH + H(+) [RHEA:24284]
Step 3 of 3: homoserine dehydrogenase (EC 1.1.1.3). Genes: hom (MLP_30370, F5XKH9)
  L-homoserine + NAD(+) = L-aspartate 4-semialdehyde + NADH + H(+) [RHEA:15757]
  L-homoserine + NADP(+) = L-aspartate 4-semialdehyde + NADPH + H(+) [RHEA:15761]

Sub-pathway: L-methionine from L-homocysteine (MetE route)
Step 1 of 1: 5-methyltetrahydropteroyltriglutamate--homocysteine S-methyltransferase (EC 2.1.1.14). Genes: metE (MLP_24460, F5XFQ3)
  5-methyltetrahydropteroyltri-L-glutamate + L-homocysteine = tetrahydropteroyltri-L-glutamate + L-methionine [RHEA:21196]

Sub-pathway: L-methionine from L-homocysteine (MetH route)
Step 1 of 1: methionine synthase (EC 2.1.1.13). Genes: metH (MLP_26220, F5XH04)
  (6S)-5-methyl-5,6,7,8-tetrahydrofolate + L-homocysteine = (6S)-5,6,7,8-tetrahydrofolate + L-methionine [RHEA:11172]

Sub-pathway: O-acetyl-L-homoserine from L-homoserine
Step 1 of 1: homoserine O-acetyltransferase (EC 2.3.1.31). Genes: metX (MLP_13170, F5XPM3)
  L-homoserine + acetyl-CoA = O-acetyl-L-homoserine + CoA [RHEA:13701]
